Organism: Solidesulfovibrio fructosivorans JJ]. Proteins placed by automatic annotation (unreviewed entries).

Sub-pathway: (R,R)-butane-2,3-diol from pyruvate
Step 2 of 3: acetolactate decarboxylase (EC 4.1.1.5). Genes: DesfrDRAFT_3132 (E1JZT2)
  (2S)-2-acetolactate + H(+) = (R)-acetoin + CO2 [RHEA:21580]

Pathway: (R,R)-butane-2,3-diol biosynthesis (polyol metabolism) in Solidesulfovibrio fructosivorans JJ].
